One subsystem of Gut microbiome atlas model msp_0505, a genome-scale metabolic model of unclassified Oscillibacter (metagenomic species pangenome msp_0505): 13 reactions.
The model file names no subsystems; reactions are grouped by the subsystem or pathway that their identifiers have in BiGG, VMH, KEGG or MetaCyc, so a group may be only a fragment of its pathway.

reaction | equation | compartment | EC | gene rule | PMID
ATP:NAD+ 2'-phosphotransferase | ATP + NAD => NADP + ADP | cytosol | 2.7.1.23 | - | -
ATP:nicotinamide-nucleotide adenylyltransferase | ATP + Nicotinamide ribonucleotide <=> NAD + PPi | cytosol | 2.7.7.1, 2.7.7.18 | - | -
2,3-Dimethylmalate pyruvate-lyase | 2,3-Dimethylmalate => Pyruvate + Propionate | cytosol | 4.1.3.32 | - | -
nicotinate:NADP+ 6-oxidoreductase (hydroxylating) | NADPH + H+ + 6-Hydroxynicotinate => H2O + NADP + Niacin | cytosol | 1.17.1.5 | - | -
Nicotinate D-ribonucleotide:pyrophosphate phosphoribosyltransferase | PPi + Nicotinate ribonucleotide <=> H+ + PRPP + Niacin | cytosol | 2.4.2.11 | - | -
Nicotinate D-ribonucleoside:orthophosphate ribosyltransferase | Phosphate + Nicotinate D-ribonucleoside <=> Niacin + Ribose 1-phosphate | cytosol | 2.4.2.1 | - | -
N-Ribosylnicotinamide:orthophosphate ribosyltransferase | Phosphate + N-Ribosylnicotinamide <=> Nicotinamide + Ribose 1-phosphate | cytosol | 2.4.2.1 | - | -
Nicotinamide amidohydrolase | H2O + Nicotinamide => NH3 + Niacin | cytosol | 3.5.1.19 | - | -
Nicotinamide-D-ribonucleotide amidohydrolase | H2O + Nicotinamide ribonucleotide => NH3 + Nicotinate ribonucleotide | cytosol | 3.5.1.42 | - | -
ATP:nicotinamide-nucleotide adenylyltransferase | ATP + Nicotinate ribonucleotide <=> PPi + Deamido-NAD | cytosol | 2.7.7.1, 2.7.7.18 | - | -
Deamido-NAD+:L-glutamine amido-ligase (AMP-forming) | H2O + ATP + L-Glutamine + Deamido-NAD => NAD + PPi + AMP + L-Glutamate | cytosol | 6.3.5.1 | - | -
Nicotinate D-ribonucleotide phosphohydrolase | H2O + Nicotinate ribonucleotide => Phosphate + H+ + Nicotinate D-ribonucleoside | cytosol | 3.1.3.5 | - | -
Nicotinamide ribonucleotide phosphohydrolase | H2O + Nicotinamide ribonucleotide => Phosphate + H+ + N-Ribosylnicotinamide | cytosol | 3.1.3.5 | - | -

Subsystem: Nicotinate and nicotinamide metabolism